# Solute transport > carrier-mediated transport > APC superfamily > APC family > gamma-aminobutyric acid transporter (GABP)

Organism: Eragrostis curvula
Source: MapMan bin assignment (PLAZA 5.0)

Genes assigned to this bin (19):
EJB05_07676 EJB05_07678 EJB05_16359 EJB05_16561 EJB05_16562 EJB05_16563 EJB05_16564 EJB05_16572 EJB05_29677 EJB05_37919 EJB05_37920 EJB05_37922 EJB05_53821 EJB05_53822 EJB05_53823 EJB05_54844 EJB05_55127 EJB05_55129 EJB05_56766

Identifier: 24.2.3.5.3
Parent bin: Solute transport > carrier-mediated transport > APC superfamily > APC family
